Organism: Cryobacterium arcticum PAMC 27867, genome GCF_001679725.1 (Actinomycetota); 4 of 9 orthologous groups of one pathway present.

- UbiA, 4-hydroxybenzoate polyprenyltransferase (COG0382; EC 2.5.1.39): PA27867_RS07775 (WP_066595030.1, 303 aa)
- UbiH, 2-polyprenyl-6-methoxyphenol hydroxylase (COG0654; EC 1.14.13.240): PA27867_RS06200 (WP_066594475.1, 568 aa), PA27867_RS12670 (WP_066596859.1, 534 aa), PA27867_RS13570 (WP_066597183.1, 387 aa)
- AarF, Probable protein kinase of UbiI (COG0661): PA27867_RS03870 (WP_084020652.1, 660 aa), PA27867_RS06550 (WP_066594599.1, 570 aa)
- UbiG, 2-polyprenyl-6-hydroxyphenol methylase (COG2227; EC 2.1.1.222): PA27867_RS03935 (WP_066593517.1, 277 aa), PA27867_RS03950 (WP_084020658.1, 218 aa), PA27867_RS09585 (WP_066595739.1, 221 aa), PA27867_RS13575 (WP_066599946.1, 231 aa), PA27867_RS18455 (WP_066598513.1, 215 aa)
Not found in this genome: UbiC (COG3161), UbiD (COG0043), UbiX (COG0163), COQ7 (COG2941), COQ4 (COG5031)

Pathway or system: Ubiquinone biosynthesis.
